Organism: Parageobacillus caldoxylosilyticus NBRC 107762. Proteins placed by automatic annotation (unreviewed entries).

Member: tRNA (guanine(46)-N(7))-methyltransferase (EC 2.1.1.33). Genes: trmB (GCA01S_011_01080, A0A023DCM7)
  guanosine(46) in tRNA + S-adenosyl-L-methionine = N(7)-methylguanosine(46) in tRNA + S-adenosyl-L-homocysteine [RHEA:42708]

Pathway: N(7)-methylguanine-tRNA biosynthesis (trna modification) in Parageobacillus caldoxylosilyticus NBRC 107762.
